Organism: Marinobacter nauticus ATCC 49840, genome GCF_000284615.1 (Gammaproteobacteria); 2 of 4 orthologous groups of one pathway present.

- FhaC, Two-partner (type Vb) secretion system  protein, HlyB/FhaC/ShlB/HecB family (COG2831): MARHY_RS07800 (WP_014421287.1, 401 aa)
- TamB, Autotransporter translocation and assembly protein TamB (COG2911): MARHY_RS06165 (WP_014421024.1, 1255 aa), MARHY_RS16015 (WP_014422746.1, 3443 aa)
Not found in this genome: Hia (COG5295), EstA (COG5571)

Pathway or system: Type V secretion system.
